3',5'-cyclic AMP degradation in Calidris pygmaea

Class: Purine metabolism. Proteins placed by automatic annotation (unreviewed entries).

Sub-pathway: AMP from 3',5'-cyclic AMP
Step 1 of 1: 3',5'-cyclic-AMP phosphodiesterase (EC 3.1.4.53). Genes: ENSCPGG00000001379.1 (A0A8C3JAR1), ENSCPGG00000006333.1 (A0A8C3JJF9), ENSCPGG00000010538.1 (A0A8C3JZW6), ENSCPGG00000018009.1 (A0A8C3KUB9)
  3',5'-cyclic AMP + H2O = AMP + H(+) [RHEA:25277]

Not placed at a step:
Other members. Genes: ENSCPGG00000002817.1 (A0A8C3J652), ENSCPGG00000001379.1 (A0A8C3JBL7)
